Psmc5
Organism: Mus musculus (translated from human by orthology)
Identifier: P62196
Protein name: 26S proteasome regulatory subunit 8

Regulation collected from pathway and interaction resources:
1. Prkaca (cAMP-dependent protein kinase catalytic subunit alpha) acts on Psmc5 [PhosphoSite, iPTMnet; PMID 17565987, 23275441]
2. Herc1 inhibits Psmc5 [SIGNOR; PMID 34446601]
3. Signalling regulators without a cited paper, each inhibits Psmc5: Snca [Wang]
4. Crebbp induces transcription of Psmc5 [TRRUST; PMID 22771340]
5. Phosphorylation at Ser120 by Prkaca [PhosphoSite]
6. Binding partners, no direction known: Adrm1 [HINT, Wang; PMID 18922472, 33961781]; Adrm1b [HINT, Wang; PMID 18922472, 33961781]; Esr1 [HINT, HPRD; PMID 14702340, 8598193]; Esrrg [HuRI, IntAct; PMID 32296183, 38225382]; Krt15 [HPRD, SPIKE; PMID 16189514, 16713569]; Nlrc4 [Lit-BM-17, SPIKE; PMID 20085538, 27974463, 17418785]; Nr1i3 [HINT, Lit-BM-17; PMID 8603043, 15604093]; Pdc [BioGRID, HINT, Lit-BM-17; PMID 10753654, 15604093]; Pdcl [HuRI, IntAct; PMID 21516116, 25416956, 29892012, 32296183, 32814053]; Plekho1 [IntAct, Lit-BM-17; PMID 23032291]; Psma1 [Macrophage, Wang; PMID 15653075, 9620878, 9741626]; Psma2 [HINT, Macrophage, Wang; PMID 27342858, 27791164, 28292943, 29636472, 30479383, 32783951, 35271311, 35477760, 35858375, 15653075, 9620878, 9741626]; Psma3 [Macrophage, Wang; PMID 15653075, 9620878, 9741626]; Psma4 [HINT, Macrophage, Wang; PMID 27791164, 28292943, 29636472, 30479383, 32783951, 35271311, 35477760, 35858375, 15653075, 9620878, 9741626]; Psma5 [Macrophage, Wang; PMID 15653075, 9620878, 9741626]; Psma7 [Macrophage, Wang; PMID 15653075, 9620878, 9741626]; Psmb1 [Macrophage, Wang; PMID 9620878, 9741626]; Psmb10 [Macrophage, Wang; PMID 15653075]; Psmb2 [HINT, Macrophage, Wang; PMID 35271311, 35858375, 9620878, 9741626]; Psmb3 [HINT, Macrophage, Wang; PMID 33961781, 35271311, 15653075, 9620878, 9741626]; Psmb4 [Macrophage, Wang; PMID 15653075, 9620878, 9741626]; Psmb5 [Macrophage, Wang; PMID 9620878, 9741626]; Psmb6 [Macrophage, Wang; PMID 15653075, 9620878, 9741626]; Psmb7 [Macrophage, Wang; PMID 15653075, 9620878, 9741626]; Psmb8 [Macrophage, Wang; PMID 15653075, 9620878, 9741626]; Psmb9 [HINT, Macrophage, Wang; PMID 30833792, 33961781, 15653075]; Psmc1 [HINT, Macrophage, Wang; PMID 11361004, 19490896, 26496610, 27342858, 27428775, 27791164, 28292943, 28541292, 28689658, 29636472, 30479383, 32783951, 33961781, 35271311, 35477760, 35858375, 9476896]; Psmc2 [HINT, IntAct, Macrophage, SPIKE, Wang; PMID 16763564, 19490896, 22901813, 27342858, 28292943, 30479383, 32783951, 33961781, 35271311, 35477760, 9476896]; Psmc3 [BioGRID, HINT, HPRD, Lit-BM-17, Macrophage, SPIKE, Wang; PMID 20431057, 11463857, 19490896, 28292943, 29636472, 30479383, 33961781, 35271311, 35477760, 35858375, 20810900, 22275368, 26186194, 9476896, 16713569]; Psmc4 [HINT, HPRD, HuRI, IntAct, Lit-BM-17, Macrophage, SPIKE, Wang; PMID 17353931, 19490896, 27342858, 27428775, 27791164, 28292943, 28541292, 28689658, 29636472, 30479383, 32783951, 33961781, 35271311, 35477760, 35858375, 16189514, 29892012, 32296183, 15604093, 22275368, 9476896, 16713569]
7. Binding partners, no direction known: Psmc6 [HINT, HuRI, IntAct, Macrophage, SPIKE, Wang; PMID 11361004, 16763564, 19490896, 27342858, 28292943, 33961781, 35271311, 35477760, 32296183, 9476896, 16713569]; Psmd1 [HINT, Macrophage, Wang; PMID 11361004, 18922472, 19490896, 27428775, 27791164, 28292943, 28541292, 29636472, 30479383, 32783951, 33961781, 35271311, 35477760, 35858375, 9476896]; Psmd10 [HINT, IntAct, SPIKE, Wang; PMID 17353931, 19490896, 28292943, 28689658, 33961781, 35271311, 17145710]; Psmd11 [HINT, Macrophage, Wang; PMID 19490896, 27428775, 27791164, 28292943, 28541292, 29636472, 30479383, 32783951, 33961781, 35271311, 35477760, 35858375, 9476896]; Psmd12 [HINT, Wang; PMID 28292943, 33961781, 35271311]; Psmd13 [HINT, IntAct, Macrophage, SPIKE, Wang; PMID 17353931, 33961781, 35271311, 9476896]; Psmd14 [HINT, Wang; PMID 26496610, 27791164, 28292943, 28541292, 29636472, 30479383, 32783951, 33961781, 35477760, 35858375]; Psmd2 [HINT, IntAct, Macrophage, Wang; PMID 16763564, 19490896, 27791164, 28292943, 28689658, 30479383, 32783951, 33961781, 35271311, 35477760, 9476896]; Psmd3 [HINT, Macrophage, Wang; PMID 19490896, 27428775, 27791164, 28292943, 29636472, 30479383, 32783951, 33961781, 35271311, 35477760, 35858375, 9476896]; Psmd4 [HINT, IntAct, Macrophage, SPIKE, Wang; PMID 16990800, 33961781, 35271311, 9476896]; Psmd5 [HINT, Macrophage, Wang; PMID 19490896, 33961781, 9476896]; Psmd6 [HINT, IntAct, Macrophage, SPIKE, Wang; PMID 17353931, 27428775, 27791164, 28292943, 28541292, 29636472, 30479383, 32783951, 33961781, 35271311, 35477760, 35858375, 9476896, 17145710]; Psmd7 [HINT, Macrophage, Wang; PMID 19490896, 19615732, 27428775, 27791164, 28292943, 29636472, 33961781, 35271311, 35477760, 9476896]; Psmd8 [HINT, Macrophage, Wang; PMID 27428775, 27791164, 29636472, 30479383, 32783951, 33961781, 35477760, 9476896]; Psmd9 [HINT, Wang; PMID 33961781, 35271311]; Rara [HINT, Lit-BM-17; PMID 12503607, 8598193, 8603043, 19144644]; Rora [HPRD, InnateDB, Lit-BM-17, SPIKE; PMID 16189514, 16713569, 15604093]; Rxra [HINT, HPRD; PMID 8598193, 8603043, 7870181]; Sem1 [HINT, Wang; PMID 30479383, 35271311]; Ska1 [HINT, HuRI, IntAct; PMID 26496610, 33961781, 32296183]; Sp1 [HINT, HPRD, SPIKE; PMID 10816420, 18572193, 16713569]; Tfip11 [HuRI, SPIKE; PMID 16713569]; Thap11 [DIP, HINT, IntAct; PMID 18330356, 33961781]; Thrb [BioGRID, HINT, HPRD, Lit-BM-17, SPIKE; PMID 7870181, 9368056, 15604093, 16713569]; Tnnt1 [HPRD, SPIKE; PMID 16189514, 16713569]; Traf6 [HINT, IntAct, SPIKE; PMID 14743216, 17353931, 33961781, 17145710]; Uchl5 [HINT, Wang; PMID 18922472, 19490896, 19615732, 33961781, 35271311]; Vdr [BioGRID, HINT, HPRD, Lit-BM-17; PMID 9831079, 14702340, 15604093]